Organism: Kocuria marina subsp. indica. Proteins placed by automatic annotation (unreviewed entries).

Sub-pathway: L-serine from 3-phospho-D-glycerate
Step 1 of 3: phosphoglycerate dehydrogenase (EC 1.1.1.95); 2-oxoglutarate reductase (EC 1.1.1.399). Genes: SAMN06296028_105112 (A0A1X7CS67)
  (2R)-3-phosphoglycerate + NAD(+) = 3-phosphooxypyruvate + NADH + H(+) [RHEA:12641]
  (R)-2-hydroxyglutarate + NAD(+) = 2-oxoglutarate + NADH + H(+) [RHEA:49612]
Step 2 of 3: phosphoserine transaminase (EC 2.6.1.52). Genes: SAMN06296028_11071 (A0A1X7DBB2)
  O-phospho-L-serine + 2-oxoglutarate = 3-phosphooxypyruvate + L-glutamate [RHEA:14329]
  4-(phosphooxy)-L-threonine + 2-oxoglutarate = (R)-3-hydroxy-2-oxo-4-phosphooxybutanoate + L-glutamate [RHEA:16573]
Step 3 of 3: phosphoserine phosphatase (EC 3.1.3.3). Genes: SAMN06296028_11323 (A0A1X7DNE5)
  O-phospho-L-serine + H2O = L-serine + phosphate [RHEA:21208]
  O-phospho-D-serine + H2O = D-serine + phosphate [RHEA:24873]

Pathway: L-serine biosynthesis (amino-acid biosynthesis) in Kocuria marina subsp. indica.
